Protoheme biosynthesis in Leptospira fluminis

Class: Porphyrin-containing compound metabolism. Proteins placed by automatic annotation (unreviewed entries).

Sub-pathway: protoheme from protoporphyrin-IX
Step 1 of 1: protoporphyrin ferrochelatase (EC 4.98.1.1); coproporphyrin ferrochelatase (EC 4.99.1.9). Genes: hemH (EHO61_06630, A0A4R9GT18)
  heme b + 2 H(+) = protoporphyrin IX + Fe(2+) [RHEA:22584]
  Fe-coproporphyrin III + 2 H(+) = coproporphyrin III + Fe(2+) [RHEA:49572]

Not placed at a step:
Member: coproporphyrinogen III oxidase (coproporphyrin-forming) (EC 1.3.3.15). Genes: hemG (EHO61_06640, A0A4R9GRJ3)
  coproporphyrinogen III + 3 O2 = coproporphyrin III + 3 H2O2 [RHEA:43436]
